EMBL GEMs Comamonas kerstersii 8943: Lipopolysaccharide Biosynthesis / Recycling
Organism: Comamonas kerstersii 8943
20 reactions and 15 genes.
The model file names no subsystems; reactions are grouped by the subsystem or pathway that their identifiers have in BiGG, VMH, KEGG or MetaCyc, so a group may be only a fragment of its pathway.

1. 3-deoxy -D-manno-octulosonic -acid 8-phosphate synthase, EC 2.5.1.55
   D-Arabinose 5-phosphate + H2O + Phosphoenolpyruvate -> 3-Deoxy-D-manno-octulosonate 8-phosphate + Phosphate  (cytosol)
   Genes: kdsA

2. 3-deoxy-manno-octulosonate-8-phosphatase, EC 3.1.3.45
   H2O + 3-Deoxy-D-manno-octulosonate 8-phosphate -> 3-Deoxy-D-manno-2-octulosonate + Phosphate  (cytosol)
   Genes: B5M06_RS06190

3. 3-deoxy-manno-octulosonate cytidylyltransferase, EC 2.7.7.38
   CTP + 3-Deoxy-D-manno-2-octulosonate -> CMP-3-deoxy-D-manno-octulosonate + Diphosphate  (cytosol)
   Genes: kdsB

4. 3-deoxy-D-manno-octulosonic acid transferase, EC 2.4.99.12
   CMP-3-deoxy-D-manno-octulosonate + 2,3,2'3'-Tetrakis(beta-hydroxymyristoyl)-D-glucosaminyl-1,6-beta-D-glucosamine 1,4'-bisphosphate -> CMP + H+ + KDO-lipid IV(A)  (cytosol)
   Genes: B5M06_RS12495

5. 3-deoxy-D-manno-octulosonic acid transferase, EC 2.4.99.13
   CMP-3-deoxy-D-manno-octulosonate + KDO-lipid IV(A) -> CMP + H+ + KDO(2)-lipid IV(A)  (cytosol)
   Genes: B5M06_RS12495

6. Endotoxin Synthesis (lauroyl transferase), EC 2.3.1.241
   Dodecanoyl-ACP (n-C12:0ACP) + KDO(2)-lipid IV(A) -> Acyl carrier protein + KDO(2)-lipid IV(A) with laurate  (cytosol)
   Genes: B5M06_RS03675

7. UDP-N-acetylglucosamine acyltransferase, EC 2.3.1.129
   (R)-3-Hydroxytetradecanoyl-[acyl-carrier protein] + UDP-N-acetyl-D-glucosamine <-> Acyl carrier protein + UDP-3-O-(3-hydroxytetradecanoyl)-N-acetylglucosamine  (cytosol)
   Genes: lpxA or (acpP and lpxA)

8. UDP-3-O-acetylglucosamine deacetylase, EC 3.5.1.108
   H2O + UDP-3-O-(3-hydroxytetradecanoyl)-N-acetylglucosamine -> Acetate + UDP-3-O-(3-hydroxytetradecanoyl)-D-glucosamine  (cytosol)
   Genes: lpxC

9. UDP-3-O-(3-hydroxymyristoyl)glucosamine acyltransferase, EC 2.3.1.191
   (R)-3-Hydroxytetradecanoyl-[acyl-carrier protein] + UDP-3-O-(3-hydroxytetradecanoyl)-D-glucosamine -> Acyl carrier protein + H+ + UDP-2,3-bis(3-hydroxytetradecanoyl)glucosamine  (cytosol)
   Genes: lpxD

10. Lipid A disaccaride synthase, EC 2.4.1.182
   2,3-Bis(3-hydroxytetradecanoyl)-beta-D-glucosaminyl 1-phosphate + UDP-2,3-bis(3-hydroxytetradecanoyl)glucosamine -> H+ + Lipid A Disaccharide + UDP  (cytosol)
   Genes: WP_080025230.1

11. Tetraacyldisaccharide 4'kinase, EC 2.7.1.130
   ATP + Lipid A Disaccharide -> ADP + H+ + 2,3,2'3'-Tetrakis(beta-hydroxymyristoyl)-D-glucosaminyl-1,6-beta-D-glucosamine 1,4'-bisphosphate  (cytosol)
   Genes: lpxK

12. UDP-sugar hydrolase, EC 3.6.1.54
   H2O + UDP-2,3-bis(3-hydroxytetradecanoyl)glucosamine -> 2 H+ + 2,3-Bis(3-hydroxytetradecanoyl)-beta-D-glucosaminyl 1-phosphate + UMP  (cytosol)
   Genes: B5M06_RS00985

13. Endotoxin Synthesis (myristoyl transferase), EC 2.3.1.243
   KDO(2)-lipid IV(A) with laurate + Myristoyl-ACP (n-C14:0ACP) -> Acyl carrier protein + KDO(2)-lipid (A)  (cytosol)

14. Lipid A transport via ABC system (periplasm)
   ATP [cytosol] + H2O [cytosol] + KDO(2)-lipid (A) [cytosol] -> ADP [cytosol] + H+ [cytosol] + Phosphate [cytosol] + KDO(2)-lipid (A) [periplasm]
   Genes: B5M06_RS03750 or msbA

15. Phosphoethanolamine transferase (c-C16:1)
   KDO(2)-lipid (A) + Phosphatidylethanolamine (dihexadec-9enoyl, n-C16:1) -> 1,2-Diacyl-sn-glycerol (dihexadec-9-enoyl, n-C16:1) + Phosphoethanolamine KDO(2)-lipid (A)  (periplasm)
   Genes: B5M06_RS00360

16. Phosphoethanolamine lipid A transport via vector (periplasm to extracellular)
   Phosphoethanolamine KDO(2)-lipid (A) [periplasm] -> Phosphoethanolamine KDO(2)-lipid (A) [extracellular space]

17. Endotoxin Synthesis (palmitoleoyl ACP)
   Cis-hexadec-9-enoyl-[acyl-carrier protein] (n-C16:1) + KDO(2)-lipid IV(A) -> Acyl carrier protein + KDO(2)-lipid IV(A) with palmitoleoyl  (cytosol)
   Genes: B5M06_RS03675

18. Endotoxin Synthesis (myristoyl transferase)
   KDO(2)-lipid IV(A) with palmitoleoyl + Myristoyl-ACP (n-C14:0ACP) -> Acyl carrier protein + Cold adapted KDO(2)-lipid (A)  (cytosol)

19. Lipid (cold) A transport via ABC system (periplasm)
   ATP [cytosol] + H2O [cytosol] + Cold adapted KDO(2)-lipid (A) [cytosol] -> ADP [cytosol] + H+ [cytosol] + Phosphate [cytosol] + Cold adapted KDO(2)-lipid (A) [periplasm]
   Genes: msbA

20. Cold lipid A transport via vector (periplasm to extracellular)
   Cold adapted KDO(2)-lipid (A) [periplasm] -> Cold adapted KDO(2)-lipid (A) [extracellular space]